One carbon pool by folate in Xanthomonas phaseoli pv. manihotis str. CIO151
Subsystem of Xam_void_CSM_workspace (davidoctaviobotero/Xpm_metabolic_model), a genome-scale metabolic model of Xanthomonas phaseoli pv. manihotis str. CIO151. It holds 5 reactions and 5 genes.
The model file names no subsystems; reactions are grouped by the subsystem or pathway that their identifiers have in BiGG, VMH, KEGG or MetaCyc, so a group may be only a fragment of its pathway.

reaction | equation | compartment | EC | gene rule | PMID
N2-Formyl-N1-(5-phospho-D-ribosyl)glycinamide formyltransferase, chloroplast | H2O + N1-(5-Phospho-D-ribosyl)glycinamide + 5,10-Methenyltetrahydrofolate → 2 H+ + 5,6,7,8-Tetrahydrofolate + N2-Formyl-N1-(5-phospho-D-ribosyl)glycinamide | cytosol | 2.1.2.2 | 1185660.4.peg.3174 | -
10-Formyltetrahydrofolate:5'-phosphoribosylglycinamide formyltransferase, chloroplast | H+ + 5,6,7,8-Tetrahydrofolate + N2-Formyl-N1-(5-phospho-D-ribosyl)glycinamide → 10-Formyltetrahydrofolate + N1-(5-Phospho-D-ribosyl)glycinamide | cytosol | 2.1.2.2 | 1185660.4.peg.3174 or 1185660.4.peg.3174 | -
Glycine cleavage complex | H+ + 5,6,7,8-Tetrahydrofolate + S Aminomethyldihydrolipoylprotein CH6NS2X → Ammonium + Dihydrolipolprotein H2S2X + 5,10-Methylenetetrahydrofolate | cytosol | 2.1.2.10 | (1185660.4.peg.2787 and 1185660.4.peg.2786) or 1185660.4.peg.3174 | -
5-methyltetrahydrofolate:NAD+ oxidoreductase | H+ + NADH + 5,10-Methylenetetrahydrofolate ⇌ NAD+ + 5-Methyltetrahydrofolate | cytosol | 1.5.1.20 | 1185660.4.peg.334 or 1185660.4.peg.833 | -
5-methyltetrahydrofolate:NADP+ oxidoreductase | H+ + NADPH + 5,10-Methylenetetrahydrofolate ⇌ NADP+ + 5-Methyltetrahydrofolate | cytosol | 1.5.1.20 | 1185660.4.peg.833 or 1185660.4.peg.334 | -

Genes: 1185660.4.peg.3174, 1185660.4.peg.2787, 1185660.4.peg.2786, 1185660.4.peg.334, 1185660.4.peg.833